Organism: Sanguibacter keddieii DSM 10542, genome GCF_000024925.1 (Actinomycetota); 3 of 4 orthologous groups of one pathway present.

- ProB, Glutamate 5-kinase (COG0263; EC 2.7.2.11): SKED_RS05600 (WP_042438694.1, 370 aa)
  L-glutamate + ATP = L-glutamyl 5-phosphate + ADP
- ProA, Gamma-glutamyl phosphate reductase (COG0014; EC 1.2.1.41): SKED_RS05605 (WP_042437815.1, 454 aa)
  L-glutamate 5-semialdehyde + phosphate + NADP(+) = L-glutamyl 5-phosphate + NADPH + H(+)
- ProC, Pyrroline-5-carboxylate reductase (COG0345; EC 1.5.1.2): SKED_RS11750 (WP_012867378.1, 275 aa)
  (1) L-proline + NAD(+) = (S)-1-pyrroline-5-carboxylate + NADH + 2 H(+). (2) L-proline + NADP(+) = (S)-1-pyrroline-5-carboxylate + NADPH + 2 H(+)
Not found in this genome: OCDMu (COG2423)

Pathway or system: Proline biosynthesis.
